Organism: Sphingomonas dokdonensis. Proteins placed by automatic annotation (unreviewed entries).

Sub-pathway: iminoaspartate from L-aspartate (oxidase route)
Step 1 of 1: L-aspartate oxidase (EC 1.4.3.16). Genes: nadB (SPDO_30960, A0A245ZDI5)
  L-aspartate + O2 = iminosuccinate + H2O2 [RHEA:25876]

Sub-pathway: nicotinate D-ribonucleotide from nicotinate
Step 1 of 1: nicotinate phosphoribosyltransferase (EC 6.3.4.21). Genes: pncB (SPDO_00690, A0A245ZTX1)
  5-phospho-alpha-D-ribose 1-diphosphate + nicotinate + ATP + H2O = nicotinate beta-D-ribonucleotide + ADP + phosphate + diphosphate [RHEA:36163]

Sub-pathway: quinolinate from L-kynurenine
Step 2 of 3: kynureninase (EC 3.7.1.3). Genes: kynU (SPDO_19670, A0A245ZKL7)
  L-kynurenine + H2O = anthranilate + L-alanine + H(+) [RHEA:16813]
  3-hydroxy-L-kynurenine + H2O = 3-hydroxyanthranilate + L-alanine + H(+) [RHEA:25143]

Sub-pathway: quinolinate from iminoaspartate
Step 1 of 1: quinolinate synthase (EC 2.5.1.72). Genes: nadA (SPDO_32040, A0A245ZD91)
  iminosuccinate + dihydroxyacetone phosphate = quinolinate + phosphate + 2 H2O + H(+) [RHEA:25888]

Sub-pathway: nicotinate D-ribonucleotide from quinolinate
Step 1 of 1: nicotinate-nucleotide diphosphorylase (carboxylating) (EC 2.4.2.19). Genes: nadC (SPDO_03460, A0A245ZUP8)
  nicotinate beta-D-ribonucleotide + CO2 + diphosphate = quinolinate + 5-phospho-alpha-D-ribose 1-diphosphate + 2 H(+) [RHEA:12733]

Sub-pathway: deamido-NAD(+) from nicotinate D-ribonucleotide
Step 1 of 1: nicotinate-nucleotide adenylyltransferase (EC 2.7.7.18). Genes: nadD (SPDO_15840, A0A245ZP95)
  nicotinate beta-D-ribonucleotide + ATP + H(+) = deamido-NAD(+) + diphosphate [RHEA:22860]

Sub-pathway: NAD(+) from deamido-NAD(+) (L-Gln route)
Step 1 of 1: NAD(+) synthase (glutamine-hydrolyzing) (EC 6.3.5.1). Genes: nadE (SPDO_22460, A0A245ZHQ4)
  deamido-NAD(+) + L-glutamine + ATP + H2O = L-glutamate + AMP + diphosphate + NAD(+) + H(+) [RHEA:24384]

Pathway: NAD(+) biosynthesis (cofactor biosynthesis) in Sphingomonas dokdonensis.
